Histidine metabolism - Solitalea lacus
KEGG pathway slas00340
Organism: Solitalea lacus (Prokaryotes > Bacteria > Bacteroidota > Solitalea)
Genes are placed on KEGG's reference pathway by orthology. The organism may not use every step.
Class: Metabolism > Amino acid metabolism

Histidine biosynthesis, PRPP => histidine (module M00026, complete in this genome):
1. 5-Phospho-alpha-D-ribose 1-diphosphate <=> 1-(5-Phospho-D-ribosyl)-ATP. 1-(5-Phospho-D-ribosyl)-ATP + Diphosphate <=> ATP + 5-Phospho-alpha-D-ribose 1-diphosphate (R01071, EC 2.4.2.17). Catalysed by ATP phosphoribosyltransferase: hisG (L2B55_09395).
2. 1-(5-Phospho-D-ribosyl)-ATP => Phosphoribosyl-AMP. 1-(5-Phospho-D-ribosyl)-ATP + H2O <=> Phosphoribosyl-AMP + Diphosphate (R04035, EC 3.6.1.31). Catalysed by phosphoribosyl-AMP cyclohydrolase / phosphoribosyl-ATP pyrophosphohydrolase: hisIE (L2B55_09360).
3. Phosphoribosyl-AMP => 5-(5-Phospho-D-ribosylaminoformimino)-1-(5-phosphoribosyl)-imidazole-4-carboxamide. Phosphoribosyl-AMP + H2O <=> 5-(5-Phospho-D-ribosylaminoformimino)-1-(5-phosphoribosyl)-imidazole-4-carboxamide (R04037, EC 3.5.4.19). Catalysed by phosphoribosyl-AMP cyclohydrolase / phosphoribosyl-ATP pyrophosphohydrolase: hisIE.
4. 5-(5-Phospho-D-ribosylaminoformimino)-1-(5-phosphoribosyl)-imidazole-4-carboxamide <=> N-(5'-Phospho-D-1'-ribulosylformimino)-5-amino-1-(5''-phospho-D-ribosyl)-4-imidazolecarboxamide (R04640, EC 5.3.1.16). Catalysed by phosphoribosylformimino-5-aminoimidazole carboxamide ribotide isomerase: L2B55_09370.
5. N-(5'-Phospho-D-1'-ribulosylformimino)-5-amino-1-(5''-phospho-D-ribosyl)-4-imidazolecarboxamide => D-erythro-1-(Imidazol-4-yl)glycerol 3-phosphate. N-(5'-Phospho-D-1'-ribulosylformimino)-5-amino-1-(5''-phospho-D-ribosyl)-4-imidazolecarboxamide + L-Glutamine <=> D-erythro-1-(Imidazol-4-yl)glycerol 3-phosphate + 1-(5'-Phosphoribosyl)-5-amino-4-imidazolecarboxamide + L-Glutamate (R04558, EC 4.3.2.10). Catalysed by imidazole glycerol-phosphate synthase subunit HisF: hisF (L2B55_09365); imidazole glycerol-phosphate synthase subunit HisH: hisH (L2B55_09375).
6. D-erythro-1-(Imidazol-4-yl)glycerol 3-phosphate => 3-(Imidazol-4-yl)-2-oxopropyl phosphate. D-erythro-1-(Imidazol-4-yl)glycerol 3-phosphate <=> 3-(Imidazol-4-yl)-2-oxopropyl phosphate + H2O (R03457, EC 4.2.1.19). Catalysed by imidazoleglycerol-phosphate dehydratase / histidinol-phosphatase: hisB (L2B55_09380).
7. 3-(Imidazol-4-yl)-2-oxopropyl phosphate <=> L-Histidinol phosphate. L-Histidinol phosphate + 2-Oxoglutarate <=> 3-(Imidazol-4-yl)-2-oxopropyl phosphate + L-Glutamate (R03243, EC 2.6.1.9). Catalysed by histidinol-phosphate aminotransferase: hisC (L2B55_09385).
8. L-Histidinol phosphate => L-Histidinol. L-Histidinol phosphate + H2O <=> L-Histidinol + Orthophosphate (R03013, EC 3.1.3.15). Catalysed by imidazoleglycerol-phosphate dehydratase / histidinol-phosphatase: hisB.
9. L-Histidinol => L-Histidinal. L-Histidinol + NAD+ <=> L-Histidinal + NADH + H+ (R03012, EC 1.1.1.23). Catalysed by histidinol dehydrogenase: hisD (L2B55_09390).
10. L-Histidinal => L-Histidine. L-Histidinal + H2O + NAD+ <=> L-Histidine + NADH + H+ (R01163, EC 1.1.1.23). Catalysed by histidinol dehydrogenase: hisD.

Histidine degradation, histidine => N-formiminoglutamate => glutamate (module M00045, complete in this genome):
1. L-Histidine => Urocanate. L-Histidine <=> Urocanate + Ammonia (R01168, EC 4.3.1.3). Catalysed by histidine ammonia-lyase: hutH (L2B55_03030).
2. Urocanate => 4-Imidazolone-5-propanoate. 4-Imidazolone-5-propanoate <=> Urocanate + H2O (R02914, EC 4.2.1.49). Catalysed by urocanate hydratase: L2B55_02220.
3. 4-Imidazolone-5-propanoate => N-Formimino-L-glutamate. 4-Imidazolone-5-propanoate + H2O <=> N-Formimino-L-glutamate (R02288, EC 3.5.2.7). Catalysed by imidazolonepropionase: hutI (L2B55_02165).
4. N-Formimino-L-glutamate => N-Formyl-L-glutamate. Reaction R02286. No gene is listed for this step.
5. N-Formyl-L-glutamate => L-Glutamate. Reaction R00525. No gene is listed for this step.
- Alternative to steps 4-5: N-Formimino-L-glutamate => L-Glutamate. N-Formimino-L-glutamate + H2O <=> L-Glutamate + Formamide (R02285, EC 3.5.3.8). Catalysed by formiminoglutamase: L2B55_02155.

Further reactions:
- Imidazole-4-acetaldehyde => Imidazole-4-acetate. Imidazole-4-acetaldehyde + NAD+ + H2O <=> Imidazole-4-acetate + NADH + H+ (R04065, EC 1.2.1.3). Catalysed by aldehyde dehydrogenase (NAD+): L2B55_06665.
- L-Histidine => Histamine. L-Histidine <=> Histamine + CO2 (R01167, EC 4.1.1.22). Catalysed by histidine decarboxylase: L2B55_09735, L2B55_13000.

Modules complete in this genome:
- Histidine biosynthesis, PRPP => histidine (M00026)
- Histidine degradation, histidine => N-formiminoglutamate => glutamate (M00045)
